# Pentose phosphate pathway - Histophilus somni 2336
KEGG pathway hsm00030
Organism: Histophilus somni 2336 (Prokaryotes > Bacteria > other Gammaproteobacteria > Histophilus)
Genes are placed on KEGG's reference pathway by orthology. The organism may not use every step.
Class: Metabolism > Carbohydrate metabolism

[Pentose phosphate pathway (Pentose phosphate cycle) (module M00004, complete in this genome)]
1. beta-D-Glucose 6-phosphate => D-Glucono-1,5-lactone 6-phosphate. beta-D-Glucose 6-phosphate + NADP+ <=> D-Glucono-1,5-lactone 6-phosphate + NADPH + H+ (R02736, EC 1.1.1.363, 1.1.1.49). Catalysed by glucose-6-phosphate 1-dehydrogenase: HSM_1813. Alternatively: beta-D-Glucose 6-phosphate + NAD+ <=> D-Glucono-1,5-lactone 6-phosphate + NADH + H+ (R10907, EC 1.1.1.363). Catalysed by glucose-6-phosphate 1-dehydrogenase: HSM_1813.
2. D-Glucono-1,5-lactone 6-phosphate => 6-Phospho-D-gluconate. D-Glucono-1,5-lactone 6-phosphate + H2O <=> 6-Phospho-D-gluconate (R02035, EC 3.1.1.31). Catalysed by 6-phosphogluconolactonase: HSM_1814.
3. 6-Phospho-D-gluconate => D-Ribulose 5-phosphate. 6-Phospho-D-gluconate + NADP+ <=> D-Ribulose 5-phosphate + CO2 + NADPH + H+ (R01528, EC 1.1.1.44). Catalysed by 6-phosphogluconate dehydrogenase: HSM_1816. Alternatively: 6-Phospho-D-gluconate + NAD+ <=> D-Ribulose 5-phosphate + CO2 + NADH + H+ (R10221, EC 1.1.1.343). Catalysed by 6-phosphogluconate dehydrogenase: HSM_1816.
4. D-Ribulose 5-phosphate <=> D-Xylulose 5-phosphate (R01529, EC 5.1.3.1). Catalysed by ribulose-phosphate 3-epimerase: HSM_0042, HSM_1950.
5. From the product of step 3: D-Ribulose 5-phosphate <=> D-Ribose 5-phosphate. D-Ribose 5-phosphate <=> D-Ribulose 5-phosphate (R01056, EC 5.3.1.6). Catalysed by ribose 5-phosphate isomerase A: HSM_2008; ribose 5-phosphate isomerase B: HSM_0561.
6. D-Ribose 5-phosphate + D-Xylulose 5-phosphate <=> Sedoheptulose 7-phosphate + D-Glyceraldehyde 3-phosphate. Sedoheptulose 7-phosphate + D-Glyceraldehyde 3-phosphate <=> D-Ribose 5-phosphate + D-Xylulose 5-phosphate (R01641, EC 2.2.1.1). Catalysed by transketolase: HSM_1664.
7. Sedoheptulose 7-phosphate + D-Glyceraldehyde 3-phosphate <=> D-Erythrose 4-phosphate + D-Fructose 6-phosphate (R08575, EC 2.2.1.2). Catalysed by transaldolase: HSM_0072.
8. D-Erythrose 4-phosphate + D-Xylulose 5-phosphate <=> D-Fructose 6-phosphate + D-Glyceraldehyde 3-phosphate. D-Fructose 6-phosphate + D-Glyceraldehyde 3-phosphate <=> D-Erythrose 4-phosphate + D-Xylulose 5-phosphate (R01067, EC 2.2.1.1). Catalysed by transketolase: HSM_1664.
9. D-Fructose 6-phosphate <=> alpha-D-Glucose 6-phosphate. alpha-D-Glucose 6-phosphate <=> D-Fructose 6-phosphate (R13199, EC 5.3.1.9). Catalysed by glucose-6-phosphate isomerase: HSM_1413.
10. alpha-D-Glucose 6-phosphate <=> beta-D-Glucose 6-phosphate (R02739, EC 5.3.1.9). Catalysed by glucose-6-phosphate isomerase: HSM_1413.

[Formaldehyde assimilation, ribulose monophosphate pathway (module M00345, partly present)]
1. D-Ribulose 5-phosphate + Formaldehyde <=> D-arabino-Hex-3-ulose 6-phosphate. Reaction R05338. No gene is listed for this step.
2. D-arabino-Hex-3-ulose 6-phosphate <=> D-Fructose 6-phosphate. Reaction R05339. No gene is listed for this step.
3. D-Fructose 6-phosphate => D-Fructose 1,6-bisphosphate. ATP + D-Fructose 6-phosphate <=> ADP + D-Fructose 1,6-bisphosphate (R00756, EC 2.7.1.11). Catalysed by 6-phosphofructokinase 1: HSM_1786.
4. D-Fructose 1,6-bisphosphate <=> D-Glyceraldehyde 3-phosphate. D-Fructose 1,6-bisphosphate <=> Glycerone phosphate + D-Glyceraldehyde 3-phosphate (R01068, EC 4.1.2.13). Catalysed by fructose-bisphosphate aldolase, class II: HSM_0819, HSM_0074.

[Further reactions]
* 2-Dehydro-3-deoxy-6-phospho-D-gluconate <=> D-Glyceraldehyde 3-phosphate + Pyruvate (R05605, EC 4.1.2.14). Catalysed by 2-dehydro-3-deoxyphosphogluconate aldolase / (4S)-4-hydroxy-2-oxoglutarate aldolase: HSM_0408.
* D-Ribose 5-phosphate <=> 5-Phospho-alpha-D-ribose 1-diphosphate. ATP + D-Ribose 5-phosphate <=> AMP + 5-Phospho-alpha-D-ribose 1-diphosphate (R01049, EC 2.7.6.1). Catalysed by ribose-phosphate pyrophosphokinase: HSM_1474.
* 2-Dehydro-3-deoxy-D-gluconate => 2-Dehydro-3-deoxy-6-phospho-D-gluconate. ATP + 2-Dehydro-3-deoxy-D-gluconate <=> ADP + 2-Dehydro-3-deoxy-6-phospho-D-gluconate (R01541, EC 2.7.1.45). Catalysed by 2-dehydro-3-deoxygluconokinase: HSM_0286.
* D-Fructose 1,6-bisphosphate => D-Fructose 6-phosphate. D-Fructose 1,6-bisphosphate + H2O <=> D-Fructose 6-phosphate + Orthophosphate (R00762, EC 3.1.3.11). Catalysed by fructose-1,6-bisphosphatase I: HSM_0829.
* alpha-D-Glucose 6-phosphate <=> beta-D-Fructose 6-phosphate (R02740, EC 5.3.1.9). Catalysed by glucose-6-phosphate isomerase: HSM_1413.
* D-Gluconic acid => 6-Phospho-D-gluconate. ATP + D-Gluconic acid <=> ADP + 6-Phospho-D-gluconate (R01737, EC 2.7.1.12). Catalysed by gluconokinase: HSM_0704.
* D-Glucono-1,5-lactone => D-Gluconic acid. D-Glucono-1,5-lactone + H2O <=> D-Gluconic acid (R01519, EC 3.1.1.17). Catalysed by gluconolactonase: HSM_1233.
* D-Ribose <=> D-Ribose 5-phosphate. ATP + D-Ribose <=> ADP + D-Ribose 5-phosphate (R01051, EC 2.7.1.15). Catalysed by ribokinase: HSM_1216, HSM_0093.
* 2-Deoxy-D-ribose 5-phosphate <=> D-Glyceraldehyde 3-phosphate. 2-Deoxy-D-ribose 5-phosphate <=> D-Glyceraldehyde 3-phosphate + Acetaldehyde (R01066, EC 4.1.2.4). Catalysed by deoxyribose-phosphate aldolase: HSM_1215.
* Deoxyribose <=> 2-Deoxy-D-ribose 5-phosphate. 2-Deoxy-D-ribose 5-phosphate + ADP <=> Deoxyribose + ATP (R02750, EC 2.7.1.15, 2.7.1.229). Catalysed by ribokinase: HSM_1216, HSM_0093.

[Modules complete in this genome]
* Pentose phosphate pathway (Pentose phosphate cycle) (M00004)
* PRPP biosynthesis, ribose-5P => PRPP (M00005)
* Pentose phosphate pathway, oxidative phase, glucose-6P => ribulose-5P (M00006)
* Pentose phosphate pathway, non-oxidative phase, fructose-6P => ribose-5P (M00007)
